# Protein biosynthesis > ribosome biogenesis > small ribosomal subunit (SSU) > SSU processome > pre-40S ribosomal subunit nuclear assembly > UtpB module > assembly factor (UTP12)

Organism: Amborella trichopoda
Source: MapMan bin assignment (PLAZA 5.0)

Genes assigned to this bin (1):
- ATR0661G280

Identifier: 17.1.3.2.1.3.3
Parent bin: Protein biosynthesis > ribosome biogenesis > small ribosomal subunit (SSU) > SSU processome > pre-40S ribosomal subunit nuclear assembly > UtpB module
